One subsystem of 2763666.3 (emmamglass/ProbioticsAndWomensHealth), a genome-scale metabolic model of Zhenhengia yiwuensis: 13 reactions and 21 genes.
The model file names no subsystems; reactions are grouped by the subsystem or pathway that their identifiers have in BiGG, VMH, KEGG or MetaCyc, so a group may be only a fragment of its pathway.
Identifiers like sus:Acid_0291 are KEGG genes, often of other species, which seem to stand in for this genome's matching genes.

1. 2-Aminoadipic Aminotransferase, EC 2.6.1.39
   L-2-Aminoadipate + 2-Oxoglutarate ⇌ 2-Oxoadipate + L-Glutamate  (cytosol)
   Genes: sus:Acid_0291 or clb:Clo1100_2190 or aar:Acear_1500 or scd:Spica_0930

2. N-Succinyl-L-2,6-Diaminoheptanedioate:2-Oxoglutarate Amino-Transferase, EC 2.6.1.17
   N-Succinyl-L-2,6-diaminopimelate + 2-Oxoglutarate ⇌ N-Succinyl-L-2-amino-6-oxopimelate + L-Glutamate  (cytosol)
   Genes: cew:EKH84_09550 or pih:UB51_00330

3. Acetyl-L,L-diaminopimelate aminotransferase, EC 2.6.1.-
   2-Oxoglutarate + N-acetyl-LL-2,6-diaminopimelate ⇌ L-2-Acetamido-6-oxopimelate + L-Glutamate  (cytosol)
   Genes: stea:C0679_14595

4. Succinyl-Coa:2,3,4,5-Tetrahydropyridine-2,6-Dicarboxylate N-Succinyltransferase, EC 2.3.1.117
   H2O + Succinyl-CoA + tetrahydrodipicolinate ⇌ N-Succinyl-L-2-amino-6-oxopimelate + CoA  (cytosol)

5. (S)-2,3,4,5-tetrahydropyridine-2,6-dicarboxylate:NAD(P)+ oxidoreductase, EC 1.3.1.26
   tetrahydrodipicolinate + NAD ⇌ Dihydrodipicolinate + NADH + H+  (cytosol)
   Genes: cle:Clole_2956

6. (S)-2,3,4,5-tetrahydropyridine-2,6-dicarboxylate:NAD(P)+ oxidoreductase, EC 1.3.1.26
   NADP + tetrahydrodipicolinate ⇌ NADPH + H+ + Dihydrodipicolinate  (cytosol)
   Genes: cle:Clole_2956

7. N6-Acetyl-LL-2,6-diaminoheptanedioate amidohydrolase, EC 3.5.1.47
   N-acetyl-LL-2,6-diaminopimelate + H2O ⇌ LL-2,6-Diaminopimelate + Acetate  (cytosol)
   Genes: vte:BHY08_06060

8. N-Succinyl-LL-2,6-diaminoheptanedioate amidohydrolase, EC 3.5.1.18
   N-Succinyl-L-2,6-diaminopimelate + H2O ⇌ Succinate + LL-2,6-Diaminopimelate  (cytosol)
   Genes: tro:trd_1071

9. LL-2,6-Diaminoheptanedioate 2-epimerase, EC 5.1.1.7
   LL-2,6-Diaminopimelate ⇌ meso-2,6-Diaminopimelate  (cytosol)

10. DAP-decarboxylase, EC 4.1.1.20
   meso-2,6-Diaminopimelate + H+ → L-Lysine + CO2  (cytosol)
   Genes: odi:ODI_R2449 or ssil:SOLI23_04070 or cew:EKH84_17360 or caer:CSV91_01285

11. meso-2,6-diaminoheptanedioate:NADP+ oxidoreductase (deaminating), EC 1.4.1.16
   H2O + NADP + meso-2,6-Diaminopimelate ⇌ L-2-Amino-6-oxopimelate + NADPH + NH3 + H+  (cytosol)
   Genes: cle:Clole_2654

12. Udp-N-Acetylmuramoyl-L-Alanyl-D-Glutamate:(L)-Meso-2,6-Diaminoheptanedioate Gamma-Ligase (Adp-Forming), EC 6.3.2.13
   ATP + meso-2,6-Diaminopimelate + UDP-N-acetylmuramoyl-L-alanyl-D-glutamate → UDP-N-acetylmuramoyl-L-alanyl-D-gamma-glutamyl-meso-2-6-diaminopimelate + ADP + Phosphate + H+  (cytosol)
   Genes: cle:Clole_2334

13. UDP-N-acetylmuramoyl-L-alanyl-D-glutamyl-meso-2,6-diaminopimeloyl-D-alanyl-D-alanine synthetase, EC 6.3.2.10, 6.3.2.15
   Ala-Ala + UDP-N-acetylmuramoyl-L-alanyl-D-gamma-glutamyl-meso-2-6-diaminopimelate + ATP ⇌ UDP-N-acetylmuramoyl-L-alanyl-D-glutamyl-6-carboxy-L-lysyl-D-alanyl- D-alanine + ADP + Phosphate + H+  (cytosol)
   Genes: halk:CUU95_12670 or slac:SKTS_14590 or dsf:UWK_01734 or hmo:HM1_1592 or cle:Clole_2333

Subsystem: Lysine biosynthesis